# Protein modification > targeting peptide maturation > plastid > plastidic signal peptidase (PLSP/TPP)

Organism: Triticum turgidum
Source: MapMan bin assignment (PLAZA 5.0)

Genes assigned to this bin (8):
TRITD7Av1G254090, TRITD7Bv1G203010, TRITD5Av1G207960, TRITD5Av1G147610, TRITD5Bv1G137170, TRITD7Bv1G223800, TRITD5Bv1G204240, TRITD7Av1G271110

Identifier: 18.11.3.4
Parent bin: Protein modification > targeting peptide maturation > plastid
